Oxidative phosphorylation in Tigriopus californicus

Class: Energy metabolism. Proteins placed by automatic annotation (unreviewed entries).

Member: cytochrome-c oxidase (EC 7.1.1.9). Genes: cox1 (A2T4X9), COX1 (I6XDZ3), Q36013, Q36014, Q36015, Q36016, Q36017, Q36873, Q36977, Q37032, CO1 (Q94N09), COI (Q94NM7)
  4 Fe(II)-[cytochrome c] + O2 + 8 H(+)(in) = 4 Fe(III)-[cytochrome c] + 2 H2O + 4 H(+)(out) [RHEA:11436]
Other members. Genes: TCAL_04175 (A0A553N837), TCAL_03319 (A0A553NNL5)
